# Vesicle trafficking > anterograde trafficking > vacuolar protein sorting > lytic vacuole sorting receptor (VSR)

Organism: Marchantia polymorpha
Source: MapMan bin assignment (MapMan store resource 538)

Genes assigned to this bin (2):
- mapoly0009s0040
- mapoly0038s0064

Identifier: 22.1.4.1
Parent bin: Vesicle trafficking > anterograde trafficking > vacuolar protein sorting
